# Lipid metabolism > phytosterol biosynthesis

Organism: Prasinoderma coloniale
Source: MapMan bin assignment (PLAZA 5.0)

Lipid metabolism > phytosterol biosynthesis > plant sterol pathway (7):
PRCOL_00002858, PRCOL_00003571, PRCOL_00005003, PRCOL_00005015, PRCOL_00005544, PRCOL_00006704, PRCOL_00007276

Lipid metabolism > phytosterol biosynthesis > phytosterol homeostasis (1):
- PRCOL_00005332

Identifier: 5.5
Parent bin: Lipid metabolism
Child terms with annotated genes: Lipid metabolism > phytosterol biosynthesis > plant sterol pathway (7); Lipid metabolism > phytosterol biosynthesis > phytosterol homeostasis (1)
